MapMan bin: Chromatin organisation > nucleosome remodeling > CHD chromatin remodeling activities
Species: Lotus japonicus
Database: MapMan bin assignment (PLAZA 5.0)
Identifier: 12.4.7
Parent bin: Chromatin organisation > nucleosome remodeling
Child terms with annotated genes: Chromatin organisation > nucleosome remodeling > CHD chromatin remodeling activities > CHD1-type chromatin remodeling factor (CHR5) (1); Chromatin organisation > nucleosome remodeling > CHD chromatin remodeling activities > CHD3-type chromatin remodeling factor (PKL/PKR) (2)

Chromatin organisation > nucleosome remodeling > CHD chromatin remodeling activities > CHD1-type chromatin remodeling factor (CHR5) (1):
- LjContig00049g0001527

Chromatin organisation > nucleosome remodeling > CHD chromatin remodeling activities > CHD3-type chromatin remodeling factor (PKL/PKR) (2):
Lj4g0022521, Lj1g0020904
